EMBL GEMs Sinomonas mesophila MPKL 26: Histidine metabolism
Organism: Sinomonas mesophila MPKL 26
15 reactions and 15 genes.
The model file names no subsystems; reactions are grouped by the subsystem or pathway that their identifiers have in BiGG, VMH, KEGG or MetaCyc, so a group may be only a fragment of its pathway.

1. Allantoate amidinohydrolase  reversible (ALLTAHr), EC 3.5.3.4
   Allantoate + H2O ⇌ (-)-Ureidoglycolate + Urea  (cytosol)

2. Phosphoribosylpyrophosphate synthetase (PRPPS), EC 2.7.6.1
   ATP + Alpha-D-Ribose 5-phosphate ⇌ AMP + H+ + 5-Phospho-alpha-D-ribose 1-diphosphate  (cytosol)
   Genes: WP_077490272.1

3. ATP phosphoribosyltransferase (ATPPRT), EC 2.4.2.17
   ATP + 5-Phospho-alpha-D-ribose 1-diphosphate → Diphosphate + 1-(5-Phosphoribosyl)-ATP  (cytosol)
   Genes: WP_077488574.1

4. Phosphoribosyl-ATP pyrophosphatase (PRATPP), EC 3.6.1.31
   H2O + 1-(5-Phosphoribosyl)-ATP → H+ + Diphosphate + 1-(5-Phosphoribosyl)-AMP  (cytosol)
   Genes: WP_077488575.1

5. Phosphoribosyl-AMP cyclohydrolase (PRAMPC), EC 3.5.4.19
   H2O + 1-(5-Phosphoribosyl)-AMP → 1-(5-Phosphoribosyl)-5-[(5-phosphoribosylamino)methylideneamino]imidazole-4-carboxamide  (cytosol)
   Genes: WP_077488571.1

6. 1-(5-phosphoribosyl)-5-[(5-phosphoribosylamino)methylideneamino)imidazole-4-carboxamide isomerase (PRMICI), EC 5.3.1.16
   1-(5-Phosphoribosyl)-5-[(5-phosphoribosylamino)methylideneamino]imidazole-4-carboxamide ⇌ 5-[(5-phospho-1-deoxyribulos-1-ylamino)methylideneamino]-1-(5-phosphoribosyl)imidazole-4-carboxamide  (cytosol)
   Genes: WP_077489224.1

7. Imidazole-glycerol-3-phosphate synthase (IG3PS), EC 4.1.3.-
   L-Glutamine + 5-[(5-phospho-1-deoxyribulos-1-ylamino)methylideneamino]-1-(5-phosphoribosyl)imidazole-4-carboxamide → 5-Amino-1-(5-Phospho-D-ribosyl)imidazole-4-carboxamide + D-erythro-1-(Imidazol-4-yl)glycerol 3-phosphate + L-Glutamate + H+  (cytosol)
   Genes: WP_077488573.1

8. Imidazoleglycerol-phosphate dehydratase (IGPDH), EC 4.2.1.19
   D-erythro-1-(Imidazol-4-yl)glycerol 3-phosphate → H2O + 3-(Imidazol-4-yl)-2-oxopropyl phosphate  (cytosol)
   Genes: WP_077489223.1

9. Histidinol-phosphate transaminase (HSTPT), EC 2.6.1.9
   L-Glutamate + 3-(Imidazol-4-yl)-2-oxopropyl phosphate → 2-Oxoglutarate + L-Histidinol phosphate  (cytosol)
   Genes: WP_077488810.1 or WP_077489222.1

10. Histidinol-phosphatase (HISTP), EC 3.1.3.15
   H2O + L-Histidinol phosphate → L-Histidinol + Phosphate  (cytosol)
   Genes: WP_077490817.1

11. Histidinol dehydrogenase (HISTD), EC 1.1.1.23
   H2O + L-Histidinol + 2 NAD+ → 3 H+ + L-Histidine + 2 NADH  (cytosol)
   Genes: WP_077489522.1

12. Histidase r (HISDr), EC 4.3.1.3
   L-Histidine → Ammonium + Urocanate  (cytosol)
   Genes: WP_077489634.1

13. Urocanase (URCN), EC 4.2.1.49
   H2O + Urocanate → 4-Imidazolone-5-propanoate  (cytosol)
   Genes: WP_077489633.1

14. Imidazolonepropionase (IZPN), EC 3.5.2.7
   H2O + 4-Imidazolone-5-propanoate → H+ + N-Formimidoyl-L-glutamate  (cytosol)
   Genes: WP_077489119.1

15. Formimidoylglutamase (FGLU), EC 3.5.3.8
   H+ + H2O + N-Formimidoyl-L-glutamate → L-Glutamate + Formamide  (cytosol)
   Genes: WP_077489637.1